D-glucarate degradation in Lentzea albidocapillata

Class: Carbohydrate acid metabolism. Proteins placed by automatic annotation (unreviewed entries).

Sub-pathway: 2,5-dioxopentanoate from D-glucarate
Step 2 of 2: 5-dehydro-4-deoxyglucarate dehydratase (EC 4.2.1.41). Genes: SAMN05660733_04605 (A0A1W2EWD8)
  5-dehydro-4-deoxy-D-glucarate + H(+) = 2,5-dioxopentanoate + CO2 + H2O [RHEA:24608]
